A KEGG organism pathway
Organism: Gordonia insulae (Prokaryotes > Bacteria > Actinomycetota > Gordonia)
Derived from the reference map by orthology, which does not show that the pathway is active here.

Reaction sequence 1
Step 1: Acetyl-CoA + Oxaloacetate <=> Citrate. Citrate + CoA <=> Acetyl-CoA + H2O + Oxaloacetate (R00351, EC 2.3.3.1, 2.3.3.5). Catalysed by citrate synthase: gltA2 (D7316_01952), citA_1 (D7316_01960), citZ (D7316_03075), citA_2 (D7316_03076); 2-methylcitrate synthase: gltA1 (D7316_01451).
Step 2: Citrate <=> Isocitrate. Citrate <=> cis-Aconitate + H2O (R01325, EC 4.2.1.3). Catalysed by aconitate hydratase A / 2-methylisocitrate dehydratase: acnA (D7316_00931), dmdA (D7316_03309). Then: Isocitrate <=> cis-Aconitate + H2O (R01900, EC 4.2.1.3). Catalysed by aconitate hydratase A / 2-methylisocitrate dehydratase: acnA, dmdA. Alternatively: Citrate <=> Isocitrate (R01324, EC 4.2.1.3). Catalysed by aconitate hydratase A / 2-methylisocitrate dehydratase: acnA, dmdA.
Step 3: Isocitrate => 2-Oxoglutarate. Isocitrate + NADP+ <=> Oxalosuccinate + NADPH + H+ (R01899, EC 1.1.1.42). Catalysed by isocitrate dehydrogenase: icd (D7316_01097). Then: Oxalosuccinate <=> 2-Oxoglutarate + CO2 (R00268, EC 1.1.1.42). Catalysed by isocitrate dehydrogenase: icd. Alternatively: Isocitrate + NADP+ <=> 2-Oxoglutarate + CO2 + NADPH + H+ (R00267, EC 1.1.1.42). Catalysed by isocitrate dehydrogenase: icd.
Step 4: 2-Oxoglutarate + Enzyme N6-(lipoyl)lysine => [Dihydrolipoyllysine-residue succinyltransferase] S-succinyldihydrolipoyllysine. 2-Oxoglutarate + Thiamin diphosphate <=> 3-Carboxy-1-hydroxypropyl-ThPP + CO2 (R00621, EC 1.2.4.2). Catalysed by multifunctional 2-oxoglutarate metabolism enzyme: kgd (D7316_01371). Then: 3-Carboxy-1-hydroxypropyl-ThPP + Enzyme N6-(lipoyl)lysine <=> [Dihydrolipoyllysine-residue succinyltransferase] S-succinyldihydrolipoyllysine + Thiamin diphosphate (R03316, EC 1.2.4.2). Catalysed by multifunctional 2-oxoglutarate metabolism enzyme: kgd. Alternatively: 2-Oxoglutarate + Enzyme N6-(lipoyl)lysine <=> [Dihydrolipoyllysine-residue succinyltransferase] S-succinyldihydrolipoyllysine + CO2 (R01700, EC 1.2.4.2). Catalysed by multifunctional 2-oxoglutarate metabolism enzyme: kgd.
Step 5: [Dihydrolipoyllysine-residue succinyltransferase] S-succinyldihydrolipoyllysine <=> Succinyl-CoA + Enzyme N6-(dihydrolipoyl)lysine. Succinyl-CoA + Enzyme N6-(dihydrolipoyl)lysine <=> CoA + [Dihydrolipoyllysine-residue succinyltransferase] S-succinyldihydrolipoyllysine (R02570, EC 2.3.1.61). Catalysed by multifunctional 2-oxoglutarate metabolism enzyme: kgd.
Step 6: Enzyme N6-(dihydrolipoyl)lysine <=> Enzyme N6-(lipoyl)lysine. Enzyme N6-(dihydrolipoyl)lysine + NAD+ <=> Enzyme N6-(lipoyl)lysine + NADH + H+ (R07618, EC 1.8.1.4). Catalysed by dihydrolipoyl dehydrogenase: lpdC (D7316_02740).
Step 7: Succinyl-CoA <=> Succinate. ATP + Succinate + CoA <=> ADP + Orthophosphate + Succinyl-CoA (R00405, EC 6.2.1.5). Catalysed by succinyl-CoA synthetase alpha subunit: sucD (D7316_01873); succinyl-CoA synthetase beta subunit: sucC (D7316_01874).
Step 8: Succinate <=> Fumarate. Quinone + Succinate <=> Hydroquinone + Fumarate (R02164, EC 1.3.5.1). Catalysed by succinate dehydrogenase flavoprotein subunit: sdhA_1 (D7316_00374), sdhA_2 (D7316_01484); succinate dehydrogenase iron-sulfur subunit: frdB (D7316_00375), sdhB (D7316_01485); succinate dehydrogenase cytochrome b subunit: sdhC (D7316_01482); succinate dehydrogenase membrane anchor subunit: D7316_01483.
Step 9: Fumarate <=> (S)-Malate. (S)-Malate <=> Fumarate + H2O (R01082, EC 4.2.1.2). Catalysed by fumarate hydratase, class II: fumC (D7316_01568).
Step 10: (S)-Malate => Oxaloacetate. (S)-Malate + NAD+ <=> Oxaloacetate + NADH + H+ (R00342, EC 1.1.1.37). Catalysed by malate dehydrogenase: mdh (D7316_01262). Alternatively: (S)-Malate + Quinone <=> Oxaloacetate + Hydroquinone (R00361, EC 1.1.5.4). Catalysed by malate dehydrogenase (quinone): mqo (D7316_00651).

Reaction sequence 2
Step 1: Pyruvate + Thiamin diphosphate => 2-(alpha-Hydroxyethyl)thiamine diphosphate. Pyruvate + Thiamin diphosphate <=> 2-(alpha-Hydroxyethyl)thiamine diphosphate + CO2 (R00014, EC 1.2.4.1). Catalysed by pyruvate dehydrogenase E1 component: aceE_1 (D7316_00154), aceE_2 (D7316_02462).
Step 2: 2-(alpha-Hydroxyethyl)thiamine diphosphate + Enzyme N6-(lipoyl)lysine <=> [Dihydrolipoyllysine-residue acetyltransferase] S-acetyldihydrolipoyllysine + Thiamin diphosphate (R03270, EC 1.2.4.1). Catalysed by pyruvate dehydrogenase E1 component: aceE_1, aceE_2.
Step 3: [Dihydrolipoyllysine-residue acetyltransferase] S-acetyldihydrolipoyllysine <=> Acetyl-CoA + Enzyme N6-(dihydrolipoyl)lysine. Acetyl-CoA + Enzyme N6-(dihydrolipoyl)lysine <=> CoA + [Dihydrolipoyllysine-residue acetyltransferase] S-acetyldihydrolipoyllysine (R02569, EC 2.3.1.12). Catalysed by pyruvate dehydrogenase E2 component (dihydrolipoyllysine-residue acetyltransferase): dlaT (D7316_00215).
* Alternative to steps 1-3: Pyruvate => Acetyl-CoA. Pyruvate + CoA + NAD+ <=> Acetyl-CoA + CO2 + NADH + H+ (R00209, EC 1.2.1.104). Catalysed by pyruvate dehydrogenase E1 component: aceE_1, aceE_2; dihydrolipoyl dehydrogenase: lpdC; pyruvate dehydrogenase E2 component (dihydrolipoyllysine-residue acetyltransferase): dlaT.
Step 4: Enzyme N6-(dihydrolipoyl)lysine <=> Enzyme N6-(lipoyl)lysine. Reaction R07618 (lpdC), as in step 6 of reaction sequence 1.

Further reactions
* Oxaloacetate => Phosphoenolpyruvate. GTP + Oxaloacetate <=> GDP + Phosphoenolpyruvate + CO2 (R00431, EC 4.1.1.32). Catalysed by phosphoenolpyruvate carboxykinase (GTP): pckG (D7316_02962).
* Oxaloacetate => Phosphoenolpyruvate. ITP + Oxaloacetate <=> IDP + Phosphoenolpyruvate + CO2 (R00726, EC 4.1.1.32). Catalysed by phosphoenolpyruvate carboxykinase (GTP): pckG.
* Pyruvate => Oxaloacetate. ATP + Pyruvate + HCO3- <=> ADP + Orthophosphate + Oxaloacetate (R00344, EC 6.4.1.1). Catalysed by pyruvate carboxylase: cfiB (D7316_01450).

The pathway described above: Citrate cycle (TCA cycle) - Gordonia insulae
KEGG pathway gom00020
Class: Metabolism > Carbohydrate metabolism

The citrate cycle (TCA cycle, Krebs cycle) is an important aerobic pathway for the final steps of the oxidation of carbohydrates and fatty acids. The cycle starts with acetyl-CoA, the activated form of acetate, derived from glycolysis and pyruvate oxidation for carbohydrates and from beta oxidation of fatty acids. The two-carbon acetyl group in acetyl-CoA is transferred to the four-carbon compound of oxaloacetate to form the six-carbon compound of citrate. In a series of reactions two carbons in citrate are oxidized to CO2 and the reaction pathway supplies NADH for use in the oxidative phosphorylation and other metabolic processes. The pathway also supplies important precursor metabolites including 2-oxoglutarate. At the end of the cycle the remaining four-carbon part is transformed back to oxaloacetate. According to the genome sequence data, many organisms seem to lack genes for the full cycle, but contain genes for specific segments.

Modules complete in this genome
* Citrate cycle, first carbon oxidation, oxaloacetate => 2-oxoglutarate (M00010)
* Citrate cycle, second carbon oxidation, 2-oxoglutarate => oxaloacetate (M00011)
* Gluconeogenesis, oxaloacetate => fructose-6P (M00003)
* Citrate cycle (TCA cycle, Krebs cycle) (M00009)
* Pyruvate oxidation, pyruvate => acetyl-CoA (M00307)
* Methylcitrate cycle (M00982)
